# RNA biosynthesis > transcriptional regulation > NF-Y transcription factor complex > component NF-YA

Organism: Tarenaya hassleriana
Source: MapMan bin assignment (PLAZA 5.0)

Genes assigned to this bin (12):
THA.LOC104798601 THA.LOC104799107 THA.LOC104799377 THA.LOC104811169 THA.LOC104813949 THA.LOC104815623 THA.LOC104816637 THA.LOC104816879 THA.LOC104822660 THA.LOC104824617 THA.LOC104826680 THA.LOC104826789

Identifier: 15.5.49.1
Parent bin: RNA biosynthesis > transcriptional regulation > NF-Y transcription factor complex
